Glycogen biosynthesis in Flavobacterium caeni

Class: Glycan biosynthesis. Proteins placed by automatic annotation (unreviewed entries).

Member: starch synthase (EC 2.4.1.21). Genes: glgA (SAMN02927903_03088, A0A1G5K4P7)
  [(1->4)-alpha-D-glucosyl](n) + ADP-alpha-D-glucose = [(1->4)-alpha-D-glucosyl](n+1) + ADP + H(+) [RHEA:18189]
Other members. Genes: glgB (SAMN02927903_02845, A0A1G5JRQ6)
